UDP-alpha-D-xylose biosynthesis in Mesorhizobium australicum WSM2073

Class: Nucleotide-sugar biosynthesis. Proteins placed by automatic annotation (unreviewed entries).

Other members. Genes: Mesau_02694 (L0KLY7), Mesau_04781 (L0KSX0), Mesau_05472 (L0KUM5)
